Valine, leucine, and isoleucine metabolism in Rhodococcus fascians A44A A44a
Subsystem of EMBL GEMs Rhodococcus fascians A44A A44a, a genome-scale metabolic model of Rhodococcus fascians A44A A44a. It holds 17 reactions and 16 genes.
The model file names no subsystems; reactions are grouped by the subsystem or pathway that their identifiers have in BiGG, VMH, KEGG or MetaCyc, so a group may be only a fragment of its pathway.

reaction | equation | compartment | EC | gene rule | PMID
ACLS: Acetolactate synthase | H+ + 2 Pyruvate => (S)-2-Acetolactate + CO2 | cytosol | 2.2.1.6 | WP_019664312.1 and WP_019664313.1 | -
DHAD1: Dihydroxy-acid dehydratase (2,3-dihydroxy-3-methylbutanoate) | (R)-2,3-Dihydroxy-3-methylbutanoate => 3-Methyl-2-oxobutanoate + H2O | cytosol | 4.2.1.9 | WP_019666915.1 or WP_037159764.1 | -
IPPS: 2-isopropylmalate synthase | 3-Methyl-2-oxobutanoate + Acetyl-CoA + H2O => 3-Carboxy-3-hydroxy-4-methylpentanoate + CoA + H+ | cytosol | 2.3.3.13 | WP_019662920.1 | -
IPPMIb: 2-isopropylmalate hydratase | 2-Isopropylmaleate + H2O <=> 3-Carboxy-3-hydroxy-4-methylpentanoate | cytosol | 4.2.1.33 | (WP_019664299.1 and WP_020110334.1) or (WP_037159104.1 and WP_037183953.1) | -
VALDHr: Valine dehydrogenase | H2O + NAD+ + L-Valine <=> 3-Methyl-2-oxobutanoate + H+ + NADH + Ammonium | cytosol | 1.4.1.23, 1.4.1.9 | WP_033190389.1 | -
VALTA: Valine transaminase | 2-Oxoglutarate + L-Valine <=> 3-Methyl-2-oxobutanoate + L-Glutamate | cytosol | 2.6.1.6 | WP_037180795.1 or WP_037183433.1 | -
ILETA: Isoleucine transaminase | 2-Oxoglutarate + L-Isoleucine <=> (S)-3-Methyl-2-oxopentanoate + L-Glutamate | cytosol | 2.6.1.42 | WP_037180795.1 or WP_037183433.1 | -
LEUTA: Leucine transaminase | 2-Oxoglutarate + L-Leucine <=> 4-Methyl-2-oxopentanoate + L-Glutamate | cytosol | 2.6.1.67 | WP_037180795.1 or WP_037183433.1 | -
LEUTAi: Leucine transaminase (irreversible) | 4-Methyl-2-oxopentanoate + L-Glutamate => 2-Oxoglutarate + L-Leucine | cytosol | 2.6.1.67 | WP_037183433.1 | -
LLEUDr: L leucine dehydrogenase | H2O + L-Leucine + NAD+ <=> 4-Methyl-2-oxopentanoate + H+ + NADH + Ammonium | cytosol | 1.4.1.9 | WP_033190389.1 | -
IPMD: 3-isopropylmalate dehydrogenase | 3-Carboxy-2-hydroxy-4-methylpentanoate + NAD+ => 3-Carboxy-4-methyl-2-oxopentanoate + H+ + NADH | cytosol | 1.1.1.85 | WP_052059976.1 | -
OMCDC: 2-Oxo-4-methyl-3-carboxypentanoate decarboxylation | 3-Carboxy-4-methyl-2-oxopentanoate + H+ => 4-Methyl-2-oxopentanoate + CO2 | cytosol | 1.1.1.85 | none (spontaneous) | -
IPPMIa: 3-isopropylmalate dehydratase | 3-Carboxy-2-hydroxy-4-methylpentanoate <=> 2-Isopropylmaleate + H2O | cytosol | 4.2.1.33 | (WP_019664299.1 and WP_020110334.1) or (WP_037159104.1 and WP_037183953.1) | -
THRD_L: L-threonine deaminase | L-Threonine => 2-Oxobutanoate + Ammonium | cytosol | 4.3.1.19 | WP_020111988.1 or WP_037182682.1 | -
ACHBS: 2-aceto-2-hydroxybutanoate synthase | 2-Oxobutanoate + H+ + Pyruvate => (S)-2-Aceto-2-hydroxybutanoate + CO2 | cytosol | 2.2.1.6 | - | -
KARA2: Ketol-acid reductoisomerase (2-Acetolactate) | (S)-2-Aceto-2-hydroxybutanoate + H+ + NADPH <=> (R)-2,3-Dihydroxy-3-methylpentanoate + NADP+ | cytosol | 1.1.1.86 | WP_020110339.1 | -
DHAD2: Dihydroxy-acid dehydratase (2,3-dihydroxy-3-methylpentanoate) | (R)-2,3-Dihydroxy-3-methylpentanoate => (S)-3-Methyl-2-oxopentanoate + H2O | cytosol | 4.2.1.9 | WP_037159764.1 | -

Genes: WP_019664312.1, WP_019664313.1, WP_019666915.1, WP_037159764.1, WP_037180795.1, WP_037183433.1, WP_052059976.1, WP_019664299.1, WP_020110334.1, WP_037159104.1, WP_037183953.1, WP_019662920.1, WP_020110339.1, WP_033190389.1, WP_020111988.1, WP_037182682.1